Folate Metabolism in Acinetobacter gyllenbergii NIPH 230
Subsystem of EMBL GEMs Acinetobacter gyllenbergii NIPH 230, a genome-scale metabolic model of Acinetobacter gyllenbergii NIPH 230. It holds 11 reactions and 11 genes.
The model file names no subsystems; reactions are grouped by the subsystem or pathway that their identifiers have in BiGG, VMH, KEGG or MetaCyc, so a group may be only a fragment of its pathway.

1. Alkaline phosphatase  Dihydroneopterin, EC 3.1.3.1
   2-Amino-4-hydroxy-6-(erythro-1,2,3-trihydroxypropyl)dihydropteridine triphosphate + 3 H2O => Dihydroneopterin + 2 H+ + 3 Phosphate  (cytosol)
   Genes: WP_023271290.1

2. Dihydrofolate reductase
   7,8-Dihydrofolate + NADP+ <=> NADPH + Folate  (cytosol)
   Genes: WP_016542449.1

3. Glycolaldehyde dehydrogenase, EC 1.2.1.21
   Glycolaldehyde + H2O + NAD+ => Glycolate + 2 H+ + NADH  (cytosol)
   Genes: WP_023270041.1 or WP_023270051.1

4. 2-amino-4-hydroxy-6-hydroxymethyldihydropteridine diphosphokinase
   ATP + 2 Amino 4 hydroxy 6 hydroxymethyl 7 8 dihydropteridine => AMP + H+ + 2 Amino 4 hydroxy 6 hydroxymethyl 7 8 dihydropteridine diphosphate  (cytosol)
   Genes: WP_016542066.1

5. Dihydropteroate synthase, EC 2.5.1.15
   4-Aminobenzoate + 2 Amino 4 hydroxy 6 hydroxymethyl 7 8 dihydropteridine diphosphate => Dihydropteroate + Diphosphate  (cytosol)
   Genes: folP

6. Methylenetetrahydrofolate dehydrogenase (NADP), EC 1.5.1.5
   5,10-Methylenetetrahydrofolate + NADP+ <=> 5,10-Methenyltetrahydrofolate + NADPH  (cytosol)
   Genes: folD

7. Methenyltetrahydrofolate cyclohydrolase, EC 3.5.4.9
   H2O + 5,10-Methenyltetrahydrofolate <=> 10-Formyltetrahydrofolate + H+  (cytosol)
   Genes: folD

8. Formyltetrahydrofolate deformylase, EC 3.5.1.10
   10-Formyltetrahydrofolate + H2O => Formate + H+ + 5,6,7,8-Tetrahydrofolate  (cytosol)
   Genes: purU

9. Tetrahydrofolate aminomethyltransferase, EC 2.1.2.10
   H2O + 5,10-Methenyltetrahydrofolate => 5-Formyltetrahydrofolate + H+  (cytosol)
   Genes: WP_005313196.1

10. Aminomethyltransferase, EC 2.1.2.10
   5-Formyltetrahydrofolate + H+ => H2O + 5,10-Methenyltetrahydrofolate  (cytosol)
   Genes: WP_016541325.1

11. 5 10 methylenetetrahydrofolatereductase  NADPH, EC 1.5.1.20
   2 H+ + 5,10-Methylenetetrahydrofolate + NADPH => 5-Methyltetrahydrofolate + NADP+  (cytosol)
   Genes: metF